Cysteine biosynthesis in Pikeienuella piscinae RR4-56

Genome GCF_011044155.1 (Alphaproteobacteria); 4 of 8 orthologous groups present.

- MET3, Sulfate adenylyltransferase small subunit (COG2046; EC 2.7.7.4): G5B40_RS14010 (WP_165099781.1, 567 aa)
  sulfate + ATP + H(+) = adenosine 5'-phosphosulfate + diphosphate
- CysC, Adenylylsulfate kinase (COG0529; EC 2.7.1.25): G5B40_RS14010 (WP_165099781.1, 567 aa)
  adenosine 5'-phosphosulfate + ATP = 3'-phosphoadenylyl sulfate + ADP + H(+)
- CysE, Serine acetyltransferase (COG1045; EC 2.3.1.30): G5B40_RS03050 (WP_165094818.1, 282 aa)
  L-serine + acetyl-CoA = O-acetyl-L-serine + CoA
- CysK, Cysteine synthase (COG0031; EC 2.5.1.47): G5B40_RS11165 (WP_165098546.1, 349 aa), G5B40_RS13705 (WP_165099651.1, 316 aa)
  O-acetyl-L-serine + hydrogen sulfide = L-cysteine + acetate
Not found in this genome: CysN (COG2895), CysH (COG0175), CysJ (COG0369), CysI (COG0155)
